Organism: Stieleria bergensis. Proteins placed by automatic annotation (unreviewed entries).

Sub-pathway: D-fructose 6-phosphate from N-acetylneuraminate
Step 5 of 5: glucosamine-6-phosphate deaminase (EC 3.5.99.6). Genes: nagB_3 (SV7mr_45610, A0A517T0X8)
  alpha-D-glucosamine 6-phosphate + H2O = beta-D-fructose 6-phosphate + NH4(+) [RHEA:12172]

Pathway: N-acetylneuraminate degradation (amino-sugar metabolism) in Stieleria bergensis.
